Ribosome - Pedobacter cryoconitis
KEGG pathway pcm03010
Organism: Pedobacter cryoconitis (Prokaryotes > Bacteria > Bacteroidota > Pedobacter)
Genes are placed on KEGG's reference pathway by orthology. The organism may not use every step.
Class: Genetic Information Processing > Translation

## Genes
- AY601_R001: 16S ribosomal RNA [K01977]
- AY601_R042: 16S ribosomal RNA [K01977]
- AY601_R056: 16S ribosomal RNA [K01977]
- AY601_R061: 16S ribosomal RNA [K01977]
- AY601_R076: 16S ribosomal RNA [K01977]
- AY601_R081: 16S ribosomal RNA [K01977]
- AY601_R004: 23S ribosomal RNA [K01980]
- AY601_R039: 23S ribosomal RNA [K01980]
- AY601_R059: 23S ribosomal RNA [K01980]
- AY601_R064: 23S ribosomal RNA [K01980]
- AY601_R079: 23S ribosomal RNA [K01980]
- AY601_R084: 23S ribosomal RNA [K01980]
- AY601_R005: 5S ribosomal RNA [K01985]
- AY601_R006: 5S ribosomal RNA [K01985]
- AY601_R038: 5S ribosomal RNA [K01985]
- AY601_R060: 5S ribosomal RNA [K01985]
- AY601_R065: 5S ribosomal RNA [K01985]
- AY601_R080: 5S ribosomal RNA [K01985]
- AY601_R085: 5S ribosomal RNA [K01985]
- AY601_3298: 30S ribosomal protein S1 [K02945]
- AY601_4013: 30S ribosomal protein S2 [K02967]
- AY601_3615: 30S ribosomal protein S3 [K02982]
- AY601_3596: 30S ribosomal protein S4 [K02986]
- AY601_3604: 30S ribosomal protein S5 [K02988]
- AY601_3505: 30S ribosomal protein S6 [K02990]
- AY601_3629: 30S ribosomal protein S7 [K02992]
- AY601_3607: 30S ribosomal protein S8 [K02994]
- AY601_4014: 30S ribosomal protein S9 [K02996]
- AY601_3627: 30S ribosomal protein S10 [K02946]
- AY601_3597: 30S ribosomal protein S11 [K02948]
- AY601_3630: 30S ribosomal protein S12 [K02950]
- AY601_3598: 30S ribosomal protein S13 [K02952]
- AY601_3608: 30S ribosomal protein S14 [K02954]
- AY601_1737: 30S ribosomal protein S15 [K02956]
- AY601_4177: 30S ribosomal protein S16 [K02959]
- AY601_3612: 30S ribosomal protein S17 [K02961]
- AY601_3504: 30S ribosomal protein S18 [K02963]
- AY601_3617: 30S ribosomal protein S19 [K02965]
- AY601_3452: 30S ribosomal protein S20 [K02968]
- AY601_3434: 30S ribosomal protein S21 [K02970]
- AY601_3427: 50S ribosomal protein L1 [K02863]
- AY601_3618: 50S ribosomal protein L2 [K02886]
- AY601_3621: 50S ribosomal protein L3 [K02906]
- AY601_3620: 50S ribosomal protein L4 [K02926]
- AY601_3609: 50S ribosomal protein L5 [K02931]
- AY601_3606: 50S ribosomal protein L6 [K02933]
- AY601_3503: 50S ribosomal protein L9 [K02939]
- AY601_3426: 50S ribosomal protein L10 [K02864]
- AY601_3428: 50S ribosomal protein L11 [K02867]
- AY601_3425: 50S ribosomal protein L7/L12 [K02935]
- AY601_4015: 50S ribosomal protein L13 [K02871]
- AY601_3611: 50S ribosomal protein L14 [K02874]
- AY601_3602: 50S ribosomal protein L15 [K02876]
- AY601_3614: 50S ribosomal protein L16 [K02878]
- AY601_3594: 50S ribosomal protein L17 [K02879]
- AY601_3605: 50S ribosomal protein L18 [K02881]
- AY601_4173: 50S ribosomal protein L19 [K02884]
- AY601_2336: 50S ribosomal protein L20 [K02887]
- AY601_2513: 50S ribosomal protein L21 [K02888]
- AY601_3616: 50S ribosomal protein L22 [K02890]
- AY601_3619: 50S ribosomal protein L23 [K02892]
- AY601_3610: 50S ribosomal protein L24 [K02895]
- AY601_3648: 50S ribosomal protein L25 [K02897]
- AY601_2512: 50S ribosomal protein L27 [K02899]
- AY601_4875: 50S ribosomal protein L28 [K02902]
- AY601_3613: 50S ribosomal protein L29 [K02904]
- AY601_3603: 50S ribosomal protein L30 [K02907]
- AY601_2547: 50S ribosomal protein L31 type
- AY601_4619: 50S ribosomal protein L32 [K02911]
- AY601_4874: 50S ribosomal protein L33 [K02913]
- AY601_2572: 50S ribosomal protein L34 [K02914]
- AY601_2337: 50S ribosomal protein L35 [K02916]
